# Chromatin organisation > DNA methylation > RNA-independent DNA methylation > ASI1-AIPP1-EDM2 chromatin silencing regulator complex > component AIPP1/EDM3

Organism: Citrus clementina
Source: MapMan bin assignment (PLAZA 5.0)

Genes assigned to this bin (1):
- LOC18048728 (uncharacterized LOC18048728)

Identifier: 12.5.2.5.2
Parent bin: Chromatin organisation > DNA methylation > RNA-independent DNA methylation > ASI1-AIPP1-EDM2 chromatin silencing regulator complex
